XMP biosynthesis via salvage pathway in Vibrio sagamiensis NBRC 104589

Class: Purine metabolism. Proteins placed by automatic annotation (unreviewed entries).

Sub-pathway: XMP from xanthine
Step 1 of 1: xanthine phosphoribosyltransferase (EC 2.4.2.22); hypoxanthine phosphoribosyltransferase (EC 2.4.2.8). Genes: gpt (VSA01S_17410, A0A511QEC4)
  XMP + diphosphate = xanthine + 5-phospho-alpha-D-ribose 1-diphosphate [RHEA:10800]
  GMP + diphosphate = guanine + 5-phospho-alpha-D-ribose 1-diphosphate [RHEA:25424]
  IMP + diphosphate = hypoxanthine + 5-phospho-alpha-D-ribose 1-diphosphate [RHEA:17973]
